One subsystem of AGORA2 Photorhabdus luminescens H1 H1 C1, a genome-scale metabolic model of Photorhabdus luminescens H1 H1 C1, version 2.01: 10 reactions and 5 genes.
Reactions are grouped by the subsystem they have in other AGORA2 strains.

1. Myo-Inositol 1-Phosphatase, EC 3.1.3.25
   H2O + 1D-myo-inositol 1-phosphate(2-) -> myo-inositol + phosphate  (cytoplasm)
   Genes: C6H66_RS22615

2. inositol 2 dehydrogenase, EC 1.1.1.18
   myo-inositol + NAD+ -> 2-Inosose + H+ + NADH  (cytoplasm)

3. 2-Inosose dehydratase, EC 4.2.1.44
   2-Inosose -> D-2,3-Diketo 4-deoxy-epi-inositol + H2O  (cytoplasm)
   Genes: C6H66_RS13490

4. D-2,3-Diketo 4-deoxy-epi-inositol dehydratase, EC 3.7.1
   D-2,3-Diketo 4-deoxy-epi-inositol + H2O -> 2-deoxy-5-keto-D-gluconic acid + H+  (cytoplasm)
   Genes: C6H66_RS13515

5. 5-deoxy-glucuronate isomerase (EC 5.3.1.-), EC 5.3.1.30
   5-Deoxy glucuronic acid <-> 2-deoxy-5-keto-D-gluconic acid  (cytoplasm)
   Genes: C6H66_RS13485

6. 2-Deoxy-5-Keto-D-gluconate kinase, EC 2.7.1.92
   ATP + 2-deoxy-5-keto-D-gluconic acid -> ADP + 6-phosphonato-5-dehydro-2-deoxy-D-gluconate(3-) + H+  (cytoplasm)
   Genes: C6H66_RS13485 and C6H66_RS13495

7. 2-Deoxy-5-keto-D-gluconate 6-phosphate aldolase, EC 4.1.2.29
   6-phosphonato-5-dehydro-2-deoxy-D-gluconate(3-) -> Dihydroxyacetone phosphate + 3-oxopropanoate  (cytoplasm)

8. D-2,3-Dikety 4-deoxy-epi-inisitol dehydratase, EC 3.7.1.22
   D-2,3-Diketo 4-deoxy-epi-inositol + H2O -> 5-Deoxy glucuronic acid + H+  (cytoplasm)
   Genes: C6H66_RS13515

9. Myo-Inositol 3-Phosphatase, EC 3.1.3.25
   H2O + 1D-myo-inositol 3-phosphate(2-) -> myo-inositol + phosphate  (cytoplasm)
   Genes: C6H66_RS22615

10. Myo-Inositol 4-Phosphatase, EC 3.1.3.25
   H2O + 1D-myo-inositol 4-phosphate(2-) -> myo-inositol + phosphate  (cytoplasm)
   Genes: C6H66_RS22615

Genes: C6H66_RS13490, C6H66_RS13485, C6H66_RS13495, C6H66_RS13515, C6H66_RS22615

Subsystem: Inositol phosphate metabolism